Organism: Jejuia pallidilutea. Proteins placed by automatic annotation (unreviewed entries).

Sub-pathway: L-isoleucine from 2-oxobutanoate
Step 1 of 4: acetolactate synthase (EC 2.2.1.6). Genes: JCM19538_2507 (A0A090W2U5), JCM19538_2506 (A0A098LP93)
  2 pyruvate + H(+) = (2S)-2-acetolactate + CO2 [RHEA:25249]
Step 2 of 4: ketol-acid reductoisomerase (NADP(+)) (EC 1.1.1.86); ketol-acid reductoisomerase [NAD(P)(+)] (EC 1.1.1.383). Genes: ilvC (JCM19538_2508, A0A090WSY9)
  (2R)-2,3-dihydroxy-3-methylbutanoate + NADP(+) = (2S)-2-acetolactate + NADPH + H(+) [RHEA:22068]
  (2R,3R)-2,3-dihydroxy-3-methylpentanoate + NADP(+) = (S)-2-ethyl-2-hydroxy-3-oxobutanoate + NADPH + H(+) [RHEA:13493]
Step 3 of 4: dihydroxy-acid dehydratase (EC 4.2.1.9). Genes: ilvD (JCM19538_2505, A0A090WEZ3)
  (2R)-2,3-dihydroxy-3-methylbutanoate = 3-methyl-2-oxobutanoate + H2O [RHEA:24809]
  (2R,3R)-2,3-dihydroxy-3-methylpentanoate = (S)-3-methyl-2-oxopentanoate + H2O [RHEA:27694]
Step 4 of 4: branched-chain-amino-acid transaminase (EC 2.6.1.42). Genes: JCM19538_2804 (A0A090VSY1)
  L-valine + 2-oxoglutarate = 3-methyl-2-oxobutanoate + L-glutamate [RHEA:24813]
  L-leucine + 2-oxoglutarate = 4-methyl-2-oxopentanoate + L-glutamate [RHEA:18321]
  L-isoleucine + 2-oxoglutarate = (S)-3-methyl-2-oxopentanoate + L-glutamate [RHEA:24801]

Pathway: L-isoleucine biosynthesis (amino-acid biosynthesis) in Jejuia pallidilutea.
